A KEGG organism pathway
Organism: Sturnira hondurensis (Eukaryotes > Animals > Mammals > Chiroptera)
Genes are placed on KEGG's reference pathway by orthology. The organism may not use every step.

## Reaction sequence 1
1. L-Glutamate => 4-Aminobutanoate. L-Glutamate <=> 4-Aminobutanoate + CO2 (R00261, EC 4.1.1.15). Catalysed by glutamate decarboxylase: GAD2 (118980559), GAD1 (118985717).
2. 4-Aminobutanoate <=> Succinate semialdehyde. 4-Aminobutanoate + 2-Oxoglutarate <=> Succinate semialdehyde + L-Glutamate (R01648, EC 2.6.1.19). Catalysed by 4-aminobutyrate aminotransferase / (S)-3-amino-2-methylpropionate transaminase: ABAT (118975827).
3. Succinate semialdehyde => Succinate. Succinate semialdehyde + NAD+ + H2O <=> Succinate + NADH + H+ (R00713, EC 1.2.1.24). Catalysed by succinate-semialdehyde dehydrogenase: ALDH5A1 (118990662).

## Further reactions
  L-Glutamate <=> Ammonia + 2-Oxoglutarate. L-Glutamate + NAD+ + H2O <=> 2-Oxoglutarate + Ammonia + NADH + H+ (R00243, EC 1.4.1.3). Catalysed by glutamate dehydrogenase (NAD(P)+): GLUD1 (118989320).
  L-Glutamate <=> Ammonia + 2-Oxoglutarate. L-Glutamate + NADP+ + H2O <=> 2-Oxoglutarate + Ammonia + NADPH + H+ (R00248, EC 1.4.1.3). Catalysed by glutamate dehydrogenase (NAD(P)+): GLUD1.
  L-Glutamate => L-Glutamine. ATP + L-Glutamate + Ammonia <=> ADP + Orthophosphate + L-Glutamine (R00253, EC 6.3.1.2). Catalysed by glutamine synthetase: GLUL (118979141).
  L-Glutamine => Ammonia + L-Glutamate. L-Glutamine + H2O <=> L-Glutamate + Ammonia (R00256, EC 3.5.1.2, 6.3.5.5). Catalysed by glutaminase: GLS2 (118975880), GLS (118985300); carbamoyl-phosphate synthase / aspartate carbamoyltransferase / dihydroorotase: CAD (119001345).
  Ammonia => Carbamoyl phosphate. 2 ATP + Ammonia + CO2 + H2O <=> 2 ADP + Orthophosphate + Carbamoyl phosphate (R00149, EC 6.3.4.16). Catalysed by carbamoyl-phosphate synthase (ammonia): CPS1 (118984231).
  L-Glutamine => Carbamoyl phosphate. 2 ATP + L-Glutamine + HCO3- + H2O <=> 2 ADP + Orthophosphate + L-Glutamate + Carbamoyl phosphate (R00575, EC 6.3.5.5). Catalysed by carbamoyl-phosphate synthase / aspartate carbamoyltransferase / dihydroorotase: CAD.
  2-Oxoglutaramate => 2-Oxoglutarate. 2-Oxoglutaramate + H2O <=> 2-Oxoglutarate + Ammonia (R00269, EC 3.5.1.3). Catalysed by omega-amidase: NIT2 (118995833).
  L-Glutamine => D-Glucosamine 6-phosphate. L-Glutamine + D-Fructose 6-phosphate <=> L-Glutamate + D-Glucosamine 6-phosphate (R00768, EC 2.6.1.16). Catalysed by glutamine---fructose-6-phosphate transaminase (isomerizing): GFPT1 (118988509), GFPT2 (118995104).
  L-Glutamine => 5-Phosphoribosylamine. 5-Phosphoribosylamine + Diphosphate + L-Glutamate <=> L-Glutamine + 5-Phospho-alpha-D-ribose 1-diphosphate + H2O (R01072, EC 2.4.2.14). Catalysed by amidophosphoribosyltransferase: PPAT (118978571).
  (S)-1-Pyrroline-5-carboxylate <=> L-Glutamate. (S)-1-Pyrroline-5-carboxylate + NAD+ + 2 H2O <=> L-Glutamate + NADH + H+ (R00707, EC 1.2.1.88). Catalysed by 1-pyrroline-5-carboxylate dehydrogenase: ALDH4A1 (118986284).
  (S)-1-Pyrroline-5-carboxylate <=> L-Glutamate. (S)-1-Pyrroline-5-carboxylate + NADP+ + 2 H2O <=> L-Glutamate + NADPH + H+ (R00708, EC 1.2.1.88). Catalysed by 1-pyrroline-5-carboxylate dehydrogenase: ALDH4A1.
  Citrate => beta-Citryl-L-glutamate. ATP + Citrate + L-Glutamate <=> ADP + Orthophosphate + beta-Citryl-L-glutamate (R10677, EC 6.3.1.17). Catalysed by beta-citrylglutamate/N-acetylaspartylglutamate synthase: RIMKLB (119002540).
  L-Alanine <=> Pyruvate. L-Alanine + 2-Oxoglutarate <=> Pyruvate + L-Glutamate (R00258, EC 2.6.1.2). Catalysed by alanine transaminase: GPT (118988838), GPT2 (119001155).
  L-Alanine => Pyruvate. L-Alanine + Glyoxylate <=> Pyruvate + Glycine (R00369, EC 2.6.1.44). Catalysed by alanine-glyoxylate transaminase / (R)-3-amino-2-methylpropionate-pyruvate transaminase: AGXT2 (118998768); alanine-glyoxylate transaminase / serine-glyoxylate transaminase / serine-pyruvate transaminase: AGXT (119003113).
  2-Oxosuccinamate => Oxaloacetate. 2-Oxosuccinamate + H2O <=> Oxaloacetate + Ammonia (R00348, EC 3.5.1.3). Catalysed by omega-amidase: NIT2.
  L-Aspartate <=> Oxaloacetate. L-Aspartate + 2-Oxoglutarate <=> Oxaloacetate + L-Glutamate (R00355, EC 2.6.1.1). Catalysed by aspartate aminotransferase, cytoplasmic: GOT1 (118990258), GOT1L1 (118993168); aspartate aminotransferase, mitochondrial: GOT2 (118983910).
  L-Aspartate => Oxaloacetate. L-Aspartate + H2O + Oxygen <=> Oxaloacetate + Ammonia + Hydrogen peroxide (R00357, EC 1.4.3.2). Catalysed by L-amino-acid oxidase: IL4I1 (118977598).
  D-Aspartate => Oxaloacetate. D-Aspartate + H2O + Oxygen <=> Oxaloacetate + Ammonia + Hydrogen peroxide (R00359, EC 1.4.3.1). Catalysed by D-aspartate oxidase: DDO (119000173).
  L-Asparagine => L-Aspartate. L-Asparagine + H2O <=> L-Aspartate + Ammonia (R00485, EC 3.5.1.1). Catalysed by L-asparaginase / beta-aspartyl-peptidase: ASRGL1 (118991602).
  L-Aspartate => N-Acetyl-L-aspartate. Acetyl-CoA + L-Aspartate <=> CoA + N-Acetyl-L-aspartate (R00487, EC 2.3.1.17). Catalysed by aspartate N-acetyltransferase: ASPNAT (118987723).
  N-Acetyl-L-aspartate => L-Aspartate. N-Acetyl-L-aspartate + H2O <=> Acetate + L-Aspartate (R00488, EC 3.5.1.15). Catalysed by aspartoacylase: ASPA (118975577).
  L-Aspartate <=> L-Asparagine. ATP + L-Aspartate + L-Glutamine + H2O <=> AMP + Diphosphate + L-Asparagine + L-Glutamate (R00578, EC 6.3.5.4). Catalysed by asparagine synthase (glutamine-hydrolysing): ASNS (118987329).
  L-Aspartate => N6-(1,2-Dicarboxyethyl)-AMP. GTP + IMP + L-Aspartate <=> GDP + Orthophosphate + N6-(1,2-Dicarboxyethyl)-AMP (R01135, EC 6.3.4.4). Catalysed by adenylosuccinate synthase: ADSS1 (118988434), ADSS2 (119003280).
  N6-(1,2-Dicarboxyethyl)-AMP => Fumarate. N6-(1,2-Dicarboxyethyl)-AMP <=> Fumarate + AMP (R01083, EC 4.3.2.2). Catalysed by adenylosuccinate lyase: ADSL (119002259).
  L-Aspartate => N-Carbamoyl-L-aspartate. Carbamoyl phosphate + L-Aspartate <=> Orthophosphate + N-Carbamoyl-L-aspartate (R01397, EC 2.1.3.2). Catalysed by carbamoyl-phosphate synthase / aspartate carbamoyltransferase / dihydroorotase: CAD.
  L-Aspartate => N-(L-Arginino)succinate. ATP + L-Citrulline + L-Aspartate <=> AMP + Diphosphate + N-(L-Arginino)succinate (R01954, EC 6.3.4.5). Catalysed by argininosuccinate synthase: ASS1 (118980254).
  N-(L-Arginino)succinate => Fumarate. N-(L-Arginino)succinate <=> Fumarate + L-Arginine (R01086, EC 4.3.2.1). Catalysed by argininosuccinate lyase: ASL (118984005).
  N-Acetyl-L-aspartate => N-Acetylaspartylglutamate. ATP + N-Acetyl-L-aspartate + L-Glutamate <=> ADP + Orthophosphate + N-Acetylaspartylglutamate (R10678, EC 6.3.2.41, 6.3.2.42). Catalysed by beta-citrylglutamate/N-acetylaspartylglutamate synthase: RIMKLB; N-acetylaspartylglutamate/N-acetylaspartylglutamylglutamate synthase: RIMKLA (118977580).
  N-Acetylaspartylglutamate => N-Acetyl-L-aspartate. N-Acetylaspartylglutamate + H2O <=> N-Acetyl-L-aspartate + L-Glutamate (R10687, EC 3.4.17.21). Catalysed by glutamate carboxypeptidase II (folate hydrolase 1): FOLH1B (118984760).
  N-Acetylaspartylglutamate => N-Acetylaspartylglutamylglutamate. ATP + N-Acetylaspartylglutamate + L-Glutamate <=> ADP + Orthophosphate + N-Acetylaspartylglutamylglutamate (R10693, EC 6.3.2.42). Catalysed by N-acetylaspartylglutamate/N-acetylaspartylglutamylglutamate synthase: RIMKLA.
  N-Acetylaspartylglutamylglutamate => N-Acetylaspartylglutamate. N-Acetylaspartylglutamylglutamate + H2O <=> N-Acetylaspartylglutamate + L-Glutamate (R10688, EC 3.4.17.21). Catalysed by glutamate carboxypeptidase II (folate hydrolase 1): FOLH1B.

## Compounds on the reference map, across all species
Ammonia; Pyruvate; L-Glutamate; 2-Oxoglutarate; Oxaloacetate; L-Alanine; Succinate; L-Aspartate; L-Glutamine; Fumarate; L-Asparagine; Citrate; Carbamoyl phosphate; Succinate semialdehyde; 4-Aminobutanoate; D-Glucosamine 6-phosphate; D-Aspartate; N-Carbamoyl-L-aspartate; 2-Oxoglutaramate; N-Acetyl-L-aspartate; 2-Oxosuccinamate; 5-Phosphoribosylamine; N-(L-Arginino)succinate; N6-(1,2-Dicarboxyethyl)-AMP; (S)-1-Pyrroline-5-carboxylate; N-Acetylaspartylglutamate; beta-Citryl-L-glutamate; N-Acetylaspartylglutamylglutamate

This pathway is Alanine, aspartate and glutamate metabolism - Sturnira hondurensis.
KEGG pathway shon00250
Class: Metabolism > Amino acid metabolism

## Modules complete in this genome
  GABA (gamma-Aminobutyrate) shunt (M00027)

## Related pathways
  Glycolysis / Gluconeogenesis; Citrate cycle (TCA cycle); Arginine biosynthesis; Purine metabolism; Pyrimidine metabolism; Glycine, serine and threonine metabolism; Lysine biosynthesis; Arginine and proline metabolism; Histidine metabolism; beta-Alanine metabolism; D-Amino acid metabolism; Glutathione metabolism; Amino sugar and nucleotide sugar metabolism; Pyruvate metabolism; Glyoxylate and dicarboxylate metabolism; Butanoate metabolism; Nicotinate and nicotinamide metabolism; Pantothenate and CoA biosynthesis; Porphyrin metabolism; Nitrogen metabolism
